Organism: Taibaiella chishuiensis. Proteins placed by automatic annotation (unreviewed entries).

Sub-pathway: iminoaspartate from L-aspartate (oxidase route)
Step 1 of 1: L-aspartate oxidase (EC 1.4.3.16). Genes: B0I18_10191 (A0A2P8D9Q4)
  L-aspartate + O2 = iminosuccinate + H2O2 [RHEA:25876]

Sub-pathway: quinolinate from L-kynurenine
Step 1 of 3: kynurenine 3-monooxygenase (EC 1.14.13.9). Genes: kmo (B0I18_101104, A0A2P8D9R2)
  L-kynurenine + NADPH + O2 + H(+) = 3-hydroxy-L-kynurenine + NADP(+) + H2O [RHEA:20545]
Step 2 of 3: kynureninase (EC 3.7.1.3). Genes: kynU (B0I18_10866, A0A2P8CZI5)
  3-hydroxy-L-kynurenine + H2O = 3-hydroxyanthranilate + L-alanine + H(+) [RHEA:25143]
  L-kynurenine + H2O = anthranilate + L-alanine + H(+) [RHEA:16813]
Step 3 of 3: 3-hydroxyanthranilate 3,4-dioxygenase (EC 1.13.11.6). Genes: nbaC (B0I18_10493, A0A2P8D4A1)
  3-hydroxyanthranilate + O2 = (2Z,4Z)-2-amino-3-carboxymuconate 6-semialdehyde [RHEA:17953]

Sub-pathway: quinolinate from iminoaspartate
Step 1 of 1: quinolinate synthase (EC 2.5.1.72). Genes: nadA (B0I18_101106, A0A2P8D9U6)
  iminosuccinate + dihydroxyacetone phosphate = quinolinate + phosphate + 2 H2O + H(+) [RHEA:25888]

Sub-pathway: nicotinate D-ribonucleotide from quinolinate
Step 1 of 1: nicotinate-nucleotide diphosphorylase (carboxylating) (EC 2.4.2.19). Genes: B0I18_1011278 (A0A2P8DD12)
  nicotinate beta-D-ribonucleotide + CO2 + diphosphate = quinolinate + 5-phospho-alpha-D-ribose 1-diphosphate + 2 H(+) [RHEA:12733]

Sub-pathway: deamido-NAD(+) from nicotinate D-ribonucleotide
Step 1 of 1: nicotinate-nucleotide adenylyltransferase (EC 2.7.7.18). Genes: nadD (B0I18_112137, A0A2P8CWJ2)
  nicotinate beta-D-ribonucleotide + ATP + H(+) = deamido-NAD(+) + diphosphate [RHEA:22860]

Sub-pathway: NAD(+) from deamido-NAD(+) (L-Gln route)
Step 1 of 1: NAD(+) synthase (glutamine-hydrolyzing) (EC 6.3.5.1). Genes: nadE (B0I18_101202, A0A2P8DA13)
  deamido-NAD(+) + L-glutamine + ATP + H2O = L-glutamate + AMP + diphosphate + NAD(+) + H(+) [RHEA:24384]

Pathway: NAD(+) biosynthesis (cofactor biosynthesis) in Taibaiella chishuiensis.
